Gut microbiome atlas model msp_0231: Sphingolipid metabolism
Organism: unclassified Erysipelotrichaceae (metagenomic species pangenome msp_0231)
3 reactions.
The model file names no subsystems; reactions are grouped by the subsystem or pathway that their identifiers have in BiGG, VMH, KEGG or MetaCyc, so a group may be only a fragment of its pathway.

1. beta-D-Galactosyl-1,4-beta-D-glucosylceramide galactohydrolase, EC 3.2.1.23
   H2O + LacCer → beta D-Galactose + Glucocerebroside  (cytosol)

2. Sulfatide sulfohydrolase, EC 3.1.6.1, 3.1.6.8
   H2O + Sulfatide → Sulfate + H+ + Cerebroside  (cytosol)

3. beta-D-Galactosyl-1,4-beta-D-glucosylceramide galactohydrolase, EC 3.2.1.23
   H2O + LacCer → Galactose + Glucocerebroside  (cytosol)